Path2Models BMID000000142190: Pentose phosphate pathway
Organism: Mycosphaerella graminicola (strain CBS 115943 / IPO323)
21 reactions and 27 genes.
The model assigns no subsystems; reactions are grouped by the KEGG pathway of their KEGG reaction, so a group may be only a fragment of its pathway. Arrows are two-way because the pipeline did not curate directions.

reaction | equation | compartment | EC | gene rule | PMID
MNXR2184_i: D-fructose-1,6-bisphosphate D-glyceraldehyde-3-phosphate-lyase (glycerone-phosphate-forming) | D-fructofuranose 1,6-bisphosphate(4-) <=> D-glyceraldehyde 3-phosphate + glycerone phosphate | intracellular | 4.1.2.13 | FBA1 or MYCGRDRAFT_70268 | -
MNXR1794_i: 2-deoxy-D-ribose-5-phosphate acetaldehyde-lyase (D-glyceraldehyde-3-phosphate-forming) | D-glyceraldehyde 3-phosphate + acetaldehyde <=> 2-deoxy-D-ribofuranose 5-phosphate(2-) | intracellular | 4.1.2.4 | MYCGRDRAFT_77955 | -
MNXR34453_i: R02750 | H(+) + 2-deoxy-D-ribofuranose 5-phosphate(2-) + ADP <=> ATP + Deoxyribose | intracellular | 2.7.1.15 | RBK1 | -
MNXR56324_i: Sedoheptulose-7-phosphate:D-glyceraldehyde-3-phosphate glycolaldehyde transferase | sedoheptulose 7-phosphate(2-) + D-glyceraldehyde 3-phosphate <=> D-xylulose 5-phosphate(2-) + D-ribose 5-phosphate | intracellular | 2.2.1.1 | TKL1 or MYCGRDRAFT_86253 | -
MNXR55861_i: ATP:D-ribose-5-phosphate diphosphotransferase | H(+) + AMP + 5-phosphoribosyl diphosphate <=> ATP + D-ribose 5-phosphate | intracellular | 2.7.6.1 | PRS1 or PRS4 or PRS5 | -
MNXR57089_i: ATP:D-ribose 5-phosphotransferase | H(+) + ADP + D-ribose 5-phosphate <=> ATP + beta-D-ribose | intracellular | 2.7.1.15 | RBK1 | -
MNXR55894_i: D-ribose-5-phosphate aldose-ketose-isomerase | D-ribulose 5-phosphate(2-) <=> D-ribose 5-phosphate | intracellular | 5.3.1.20, 5.3.1.6 | RKI1 or RKIB | -
MNXR55844_i: D-Ribose 1,5-phosphomutase | alpha-D-ribose 1-phosphate(2-) <=> D-ribose 5-phosphate | intracellular | 5.4.2.2, 5.4.2.7 | PGM or MYCGRDRAFT_86654 | -
MNXR4653_i: D-Ribulose-5-phosphate 3-epimerase | D-xylulose 5-phosphate(2-) <=> D-ribulose 5-phosphate(2-) | intracellular | 5.1.3.1 | RPE1 | -
MNXR2793_i: 6-phospho-D-gluconate:NADP+ 2-oxidoreductase (decarboxylating) | CO(2) + D-ribulose 5-phosphate(2-) + NADPH <=> 6-phosphonatooxy-D-gluconate + NADP(+) | intracellular | 1.1.1.-, 1.1.1.44 | GND1 or MYCGRDRAFT_64902 | -
MNXR4190_i: 6-Phospho-D-glucono-1,5-lactone lactonohydrolase | H2O + 6-O-phosphono-D-glucono-1,5-lactone <=> H(+) + 6-phosphonatooxy-D-gluconate | intracellular | 3.1.1.31 | 6PGL | -
MNXR2794_i: ATP:D-Gluconate 6-phosphotransferase | H(+) + 6-phosphonatooxy-D-gluconate + ADP <=> ATP + D-gluconate | intracellular | 2.7.1.12 | MYCGRDRAFT_33813 | -
MNXR5689_i: D-Glucono-1,5-lactone lactonohydrolase | H2O + D-glucono-1,5-lactone <=> H(+) + D-gluconate | intracellular | 3.1.1.17 | MYCGRDRAFT_17006 or MYCGRDRAFT_43806 | -
MNXR2456_i: D-glucose-6-phosphate:NADP+ 1-oxidoreductase | H(+) + 6-O-phosphono-D-glucono-1,5-lactone + NADPH <=> NADP(+) + beta-D-glucose 6-phosphate(2-) | intracellular | 1.1.1.49 | G6PD | -
MNXR6501_i: alpha-D-Glucose 6-phosphate ketol-isomerase | alpha-D-glucose 6-phosphate(2-) <=> beta-D-glucose 6-phosphate(2-) | intracellular | 5.1.3.15, 5.3.1.9 | PGI or MYCGRDRAFT_71048 | -
MNXR35646_i: D-Fructose 6-phosphate:D-glyceraldehyde-3-phosphate glycolaldehyde transferase | D-xylulose 5-phosphate(2-) + D-erythrose 4-phosphate(2-) <=> D-glyceraldehyde 3-phosphate + beta-D-fructofuranose 6-phosphate(2-) | intracellular | 2.2.1.1 | TKL1 or MYCGRDRAFT_86253 | -
MNXR35645_i: sedoheptulose-7-phosphate:D-glyceraldehyde-3-phosphate glyceronetransferase | D-erythrose 4-phosphate(2-) + beta-D-fructofuranose 6-phosphate(2-) <=> sedoheptulose 7-phosphate(2-) + D-glyceraldehyde 3-phosphate | intracellular | 2.2.1.2 | TAL1 or MYCGRDRAFT_92369 | -
MNXR39694_i: ATP:D-fructose-6-phosphate 1-phosphotransferase | H(+) + D-fructofuranose 1,6-bisphosphate(4-) + ADP <=> ATP + beta-D-fructofuranose 6-phosphate(2-) | intracellular | 2.7.1.11 | PFK or FBP1 | -
MNXR39683_i: D-Fructose-1,6-bisphosphate 1-phosphohydrolase | H2O + D-fructofuranose 1,6-bisphosphate(4-) <=> beta-D-fructofuranose 6-phosphate(2-) + phosphate | intracellular | 3.1.3.11 | FBP1 or PFK | -
MNXR35757_i: alpha-D-Glucose 6-phosphate ketol-isomerase | beta-D-fructofuranose 6-phosphate(2-) <=> alpha-D-glucose 6-phosphate(2-) | intracellular | 5.3.1.9 | PGI | -
MNXR39702_i: ADP:D-fructose-6-phosphate 1-phosphotransferase | H(+) + AMP + D-fructofuranose 1,6-bisphosphate(4-) <=> ADP + beta-D-fructofuranose 6-phosphate(2-) | intracellular | 2.7.1.146 | FBP1 or PFK | -

Genes: FBA1, MYCGRDRAFT_70268, PFK, FBP1, PGI, MYCGRDRAFT_71048, RBK1, MYCGRDRAFT_77955, PRS1, PRS4, PRS5, TKL1, MYCGRDRAFT_86253, RKI1, RKIB, RPE1, GND1, MYCGRDRAFT_64902, 6PGL, G6PD, MYCGRDRAFT_33813, MYCGRDRAFT_17006, MYCGRDRAFT_43806, TAL1, MYCGRDRAFT_92369, PGM, MYCGRDRAFT_86654